Glycosylphosphatidylinositol-anchor biosynthesis in Didymodactylos carnosus

Class: Glycolipid biosynthesis. Proteins placed by automatic annotation (unreviewed entries).

Other members. Genes: GPM918_LOCUS556 (A0A813NY59), GPM918_LOCUS604 (A0A813P018), GPM918_LOCUS2709 (A0A813RQ63), GPM918_LOCUS3903 (A0A813T766), GPM918_LOCUS5666 (A0A813VN39), GPM918_LOCUS9428 (A0A814ATP1), GPM918_LOCUS10224 (A0A814BNI1), GPM918_LOCUS10381 (A0A814C3N2), GPM918_LOCUS11241 (A0A814CYN3), GPM918_LOCUS11850 (A0A814E0E7), GPM918_LOCUS18270 (A0A814NEW6), GPM918_LOCUS24868 (A0A814Y3M2)
